Lipopolysaccharide biosynthesis in Candidatus Erwinia dacicola

Class: Bacterial outer membrane biogenesis. Proteins placed by automatic annotation (unreviewed entries).

Member: 3-deoxy-manno-octulosonate-8-phosphatase (EC 3.1.3.45). Genes: kdsC (ACZ87_00512, A0A1E7Z461)
  3-deoxy-alpha-D-manno-2-octulosonate-8-phosphate + H2O = 3-deoxy-alpha-D-manno-oct-2-ulosonate + phosphate [RHEA:11500]
Member: 3-deoxy-8-phosphooctulonate synthase (EC 2.5.1.55). Genes: kdsA (ACZ87_01051, A0A1E7Z4J0)
  D-arabinose 5-phosphate + phosphoenolpyruvate + H2O = 3-deoxy-alpha-D-manno-2-octulosonate-8-phosphate + phosphate [RHEA:14053]
Member: Kdo2-lipid IVA acyltransferase (EC 2.3.1.241). Genes: htrB (ACZ87_02436, A0A1E7Z4H5)
  an alpha-Kdo-(2->4)-alpha-Kdo-(2->6)-lipid IVA + a fatty acyl-[ACP] = an alpha-Kdo-(2->4)-alpha-Kdo-(2->6)-(acyl)-lipid IVA + holo-[ACP] [RHEA:69396]
Member: acyl-Kdo2-lipid IVA acyltransferase (EC 2.3.1.243). Genes: msbB (ACZ87_00715, A0A1E7Z0K7)
  an alpha-Kdo-(2->4)-alpha-Kdo-(2->6)-(acyl)-lipid IVA + a fatty acyl-[ACP] = an alpha-Kdo-(2->4)-alpha-Kdo-(2->6)-lipid A + holo-[ACP] [RHEA:69400]
Member: Kdo2-lipid IVA palmitoleoyltransferase (EC 2.3.1.242). Genes: lpxL (ACZ87_02916, A0A1E7Z566)
  an alpha-Kdo-(2->4)-alpha-Kdo-(2->6)-lipid IVA + a fatty acyl-[ACP] = an acyl-alpha-Kdo-(2->4)-alpha-Kdo-(2->6)-lipid IVA + holo-[ACP] [RHEA:74287]
Member: Kdo2-lipid A phosphotransferase (EC 2.7.4.29). Genes: lpxT (ACZ87_03274, A0A1E7Z2R1)
  an alpha-Kdo-(2->4)-alpha-Kdo-(2->6)-lipid A + di-trans,octa-cis-undecaprenyl diphosphate = an alpha-D-Kdo-(2->4)-alpha-D-Kdo-(2->6)-lipid A 1-diphosphate + di-trans,octa-cis-undecaprenyl phosphate [RHEA:74291]
